# Protein biosynthesis > organelle machinery > mitochondrial ribosome > large ribosomal subunit proteome

Organism: Tarenaya hassleriana
Source: MapMan bin assignment (PLAZA 5.0)

Protein biosynthesis > organelle machinery > mitochondrial ribosome > large ribosomal subunit proteome > component mtRPL1 (2):
- THA.LOC104803004
- THA.LOC104823930

Protein biosynthesis > organelle machinery > mitochondrial ribosome > large ribosomal subunit proteome > component mtRPL10 or psRPL10 (2):
THA.LOC104799364, THA.LOC104827313

Protein biosynthesis > organelle machinery > mitochondrial ribosome > large ribosomal subunit proteome > component mtRPL11 (1):
THA.LOC104807420

Protein biosynthesis > organelle machinery > mitochondrial ribosome > large ribosomal subunit proteome > component mtRPL13 (2):
THA.LOC104809576, THA.LOC104813780

Protein biosynthesis > organelle machinery > mitochondrial ribosome > large ribosomal subunit proteome > component mtRPL14 (1):
THA.LOC104806134

Protein biosynthesis > organelle machinery > mitochondrial ribosome > large ribosomal subunit proteome > component mtRPL15 (1):
THA.LOC104799448

Protein biosynthesis > organelle machinery > mitochondrial ribosome > large ribosomal subunit proteome > component mtRPL17 (2):
THA.LOC104799480, THA.LOC104818462

Protein biosynthesis > organelle machinery > mitochondrial ribosome > large ribosomal subunit proteome > component mtRPL18 (2):
- THA.LOC104821727
- THA.LOC104818726

Protein biosynthesis > organelle machinery > mitochondrial ribosome > large ribosomal subunit proteome > component mtRPL19 (3):
- THA.LOC104806036
- THA.LOC104817995
- THA.LOC104824989

Protein biosynthesis > organelle machinery > mitochondrial ribosome > large ribosomal subunit proteome > component mtRPL20 (1):
THA.LOC104812342

Protein biosynthesis > organelle machinery > mitochondrial ribosome > large ribosomal subunit proteome > component mtRPL21 (1):
- THA.LOC104819903

Protein biosynthesis > organelle machinery > mitochondrial ribosome > large ribosomal subunit proteome > component mtRPL22 (1):
THA.LOC109116862

Protein biosynthesis > organelle machinery > mitochondrial ribosome > large ribosomal subunit proteome > component mtRPL23 (2):
THA.LOC104807692, THA.LOC104818439

Protein biosynthesis > organelle machinery > mitochondrial ribosome > large ribosomal subunit proteome > component mtRPL24 (1):
- THA.LOC104823041

Protein biosynthesis > organelle machinery > mitochondrial ribosome > large ribosomal subunit proteome > component mtRPL27 (2):
- THA.LOC104821028
- THA.LOC104822359

Protein biosynthesis > organelle machinery > mitochondrial ribosome > large ribosomal subunit proteome > component mtRPL28 (2):
- THA.LOC104820196
- THA.LOC104803875

Protein biosynthesis > organelle machinery > mitochondrial ribosome > large ribosomal subunit proteome > component mtRPL29 (2):
THA.LOC104818227, THA.LOC104821462

Protein biosynthesis > organelle machinery > mitochondrial ribosome > large ribosomal subunit proteome > component mtRPL30 (2):
- THA.LOC104811627
- THA.LOC104813431

Protein biosynthesis > organelle machinery > mitochondrial ribosome > large ribosomal subunit proteome > component mtRPL33 (2):
THA.LOC104802731, THA.LOC104827124

Protein biosynthesis > organelle machinery > mitochondrial ribosome > large ribosomal subunit proteome > component mtRPL36 (1):
- THA.LOC104799642

Protein biosynthesis > organelle machinery > mitochondrial ribosome > large ribosomal subunit proteome > component mtRPL2-C-terminal (2):
THA.LOC109116845 THA.LOC109116503

Protein biosynthesis > organelle machinery > mitochondrial ribosome > large ribosomal subunit proteome > component mtRPL3 (1):
THA.LOC104815360

Protein biosynthesis > organelle machinery > mitochondrial ribosome > large ribosomal subunit proteome > component mtRPL4 (2):
THA.LOC104823539, THA.LOC104809478

Protein biosynthesis > organelle machinery > mitochondrial ribosome > large ribosomal subunit proteome > component mtRPL6 (2):
- THA.LOC109116243
- THA.LOC109117197

Protein biosynthesis > organelle machinery > mitochondrial ribosome > large ribosomal subunit proteome > component mtRPL7/L12 (5):
- THA.LOC104802756
- THA.LOC104822304
- THA.LOC104811737
- THA.LOC104807633
- THA.LOC104807473

Protein biosynthesis > organelle machinery > mitochondrial ribosome > large ribosomal subunit proteome > component mtRPL9 (2):
THA.LOC104811989 THA.LOC104811910

Identifier: 17.7.1.1
Parent bin: Protein biosynthesis > organelle machinery > mitochondrial ribosome
Child terms with annotated genes: Protein biosynthesis > organelle machinery > mitochondrial ribosome > large ribosomal subunit proteome > component mtRPL1 (2); Protein biosynthesis > organelle machinery > mitochondrial ribosome > large ribosomal subunit proteome > component mtRPL10 or psRPL10 (2); Protein biosynthesis > organelle machinery > mitochondrial ribosome > large ribosomal subunit proteome > component mtRPL11 (1); Protein biosynthesis > organelle machinery > mitochondrial ribosome > large ribosomal subunit proteome > component mtRPL13 (2); Protein biosynthesis > organelle machinery > mitochondrial ribosome > large ribosomal subunit proteome > component mtRPL14 (1); Protein biosynthesis > organelle machinery > mitochondrial ribosome > large ribosomal subunit proteome > component mtRPL15 (1); Protein biosynthesis > organelle machinery > mitochondrial ribosome > large ribosomal subunit proteome > component mtRPL17 (2); Protein biosynthesis > organelle machinery > mitochondrial ribosome > large ribosomal subunit proteome > component mtRPL18 (2); Protein biosynthesis > organelle machinery > mitochondrial ribosome > large ribosomal subunit proteome > component mtRPL19 (3); Protein biosynthesis > organelle machinery > mitochondrial ribosome > large ribosomal subunit proteome > component mtRPL20 (1); Protein biosynthesis > organelle machinery > mitochondrial ribosome > large ribosomal subunit proteome > component mtRPL21 (1); Protein biosynthesis > organelle machinery > mitochondrial ribosome > large ribosomal subunit proteome > component mtRPL22 (1); Protein biosynthesis > organelle machinery > mitochondrial ribosome > large ribosomal subunit proteome > component mtRPL23 (2); Protein biosynthesis > organelle machinery > mitochondrial ribosome > large ribosomal subunit proteome > component mtRPL24 (1); Protein biosynthesis > organelle machinery > mitochondrial ribosome > large ribosomal subunit proteome > component mtRPL27 (2); Protein biosynthesis > organelle machinery > mitochondrial ribosome > large ribosomal subunit proteome > component mtRPL28 (2); Protein biosynthesis > organelle machinery > mitochondrial ribosome > large ribosomal subunit proteome > component mtRPL29 (2); Protein biosynthesis > organelle machinery > mitochondrial ribosome > large ribosomal subunit proteome > component mtRPL30 (2); Protein biosynthesis > organelle machinery > mitochondrial ribosome > large ribosomal subunit proteome > component mtRPL33 (2); Protein biosynthesis > organelle machinery > mitochondrial ribosome > large ribosomal subunit proteome > component mtRPL36 (1); Protein biosynthesis > organelle machinery > mitochondrial ribosome > large ribosomal subunit proteome > component mtRPL2-C-terminal (2); Protein biosynthesis > organelle machinery > mitochondrial ribosome > large ribosomal subunit proteome > component mtRPL3 (1); Protein biosynthesis > organelle machinery > mitochondrial ribosome > large ribosomal subunit proteome > component mtRPL4 (2); Protein biosynthesis > organelle machinery > mitochondrial ribosome > large ribosomal subunit proteome > component mtRPL6 (2); Protein biosynthesis > organelle machinery > mitochondrial ribosome > large ribosomal subunit proteome > component mtRPL7/L12 (5); Protein biosynthesis > organelle machinery > mitochondrial ribosome > large ribosomal subunit proteome > component mtRPL9 (2)
